Organism: Anthoceros agrestis
Source: MapMan bin assignment (PLAZA 5.0)

Subgroup 1 (1):
AagrBONN_evm.TU.Sc2ySwM_368.220

Subgroup 2 (1):
AagrBONN_evm.TU.Sc2ySwM_362.2895

Subgroup 3 (1):
AagrBONN_evm.TU.Sc2ySwM_344.4088

Subgroup 4 (1):
AagrBONN_evm.TU.Sc2ySwM_344.4413

Subgroup 5 (1):
AagrBONN_evm.TU.Sc2ySwM_344.774

Subgroup 6 (1):
AagrBONN_evm.TU.Sc2ySwM_344.2864

Subgroup 7 (1):
AagrBONN_evm.TU.Sc2ySwM_344.3972

Subgroup 8 (5):
AagrBONN_evm.TU.Sc2ySwM_117.533, AagrBONN_evm.TU.Sc2ySwM_228.70, AagrBONN_evm.TU.Sc2ySwM_344.2279, AagrBONN_evm.TU.Sc2ySwM_369.628, AagrBONN_evm.TU.Sc2ySwM_369.631

MapMan bin: Cell cycle organisation > cell cycle control > cyclin-dependent regulation > cyclin activities
Identifier: 13.1.1.1
Parent bin: Cell cycle organisation > cell cycle control > cyclin-dependent regulation
Child terms with annotated genes: Cell cycle organisation > cell cycle control > cyclin-dependent regulation > cyclin activities > cyclin (CYCA) (1); Cell cycle organisation > cell cycle control > cyclin-dependent regulation > cyclin activities > cyclin (CYL1) (1); Cell cycle organisation > cell cycle control > cyclin-dependent regulation > cyclin activities > cyclin (CYCB) (1); Cell cycle organisation > cell cycle control > cyclin-dependent regulation > cyclin activities > cyclin (CYCC) (1); Cell cycle organisation > cell cycle control > cyclin-dependent regulation > cyclin activities > cyclin (CYCH) (1); Cell cycle organisation > cell cycle control > cyclin-dependent regulation > cyclin activities > cyclin (CYCP) (1); Cell cycle organisation > cell cycle control > cyclin-dependent regulation > cyclin activities > cyclin (CYCL) (1); Cell cycle organisation > cell cycle control > cyclin-dependent regulation > cyclin activities > cyclin (CYCT) (5)
